Organism: Dyadobacter jiangsuensis. Proteins placed by automatic annotation (unreviewed entries).

Sub-pathway: IMP from 5-formamido-1-(5-phospho-D-ribosyl)imidazole-4-carboxamide
Step 1 of 1: IMP cyclohydrolase (EC 3.5.4.10); phosphoribosylaminoimidazolecarboxamide formyltransferase (EC 2.1.2.3). Genes: purH (CLV60_111231, A0A2P8FVP1)
  IMP + H2O = 5-formamido-1-(5-phospho-D-ribosyl)imidazole-4-carboxamide [RHEA:18445]
  (6R)-10-formyltetrahydrofolate + 5-amino-1-(5-phospho-beta-D-ribosyl)imidazole-4-carboxamide = 5-formamido-1-(5-phospho-D-ribosyl)imidazole-4-carboxamide + (6S)-5,6,7,8-tetrahydrofolate [RHEA:22192]

Sub-pathway: N(1)-(5-phospho-D-ribosyl)glycinamide from 5-phospho-alpha-D-ribose 1-diphosphate
Step 2 of 2: phosphoribosylamine--glycine ligase (EC 6.3.4.13). Genes: purD (CLV60_105289, A0A2P8G675)
  5-phospho-beta-D-ribosylamine + glycine + ATP = N(1)-(5-phospho-beta-D-ribosyl)glycinamide + ADP + phosphate + H(+) [RHEA:17453]

Sub-pathway: N(2)-formyl-N(1)-(5-phospho-D-ribosyl)glycinamide from N(1)-(5-phospho-D-ribosyl)glycinamide (10-formyl THF route)
Step 1 of 1: phosphoribosylglycinamide formyltransferase 1 (EC 2.1.2.2). Genes: purN (CLV60_115181, A0A2P8FQI8)
  N(1)-(5-phospho-beta-D-ribosyl)glycinamide + (6R)-10-formyltetrahydrofolate = N(2)-formyl-N(1)-(5-phospho-beta-D-ribosyl)glycinamide + (6S)-5,6,7,8-tetrahydrofolate + H(+) [RHEA:15053]

Sub-pathway: 5-amino-1-(5-phospho-D-ribosyl)imidazole from N(2)-formyl-N(1)-(5-phospho-D-ribosyl)glycinamide
Step 1 of 2: phosphoribosylformylglycinamidine synthase (EC 6.3.5.3). Genes: purL (CLV60_10456, A0A2P8G810)
  N(2)-formyl-N(1)-(5-phospho-beta-D-ribosyl)glycinamide + L-glutamine + ATP + H2O = 2-formamido-N(1)-(5-O-phospho-beta-D-ribosyl)acetamidine + L-glutamate + ADP + phosphate + H(+) [RHEA:17129]
Step 2 of 2: phosphoribosylformylglycinamidine cyclo-ligase (EC 6.3.3.1). Genes: CLV60_102220 (A0A2P8GF06)
  2-formamido-N(1)-(5-O-phospho-beta-D-ribosyl)acetamidine + ATP = 5-amino-1-(5-phospho-beta-D-ribosyl)imidazole + ADP + phosphate + H(+) [RHEA:23032]

Sub-pathway: 5-amino-1-(5-phospho-D-ribosyl)imidazole-4-carboxylate from 5-amino-1-(5-phospho-D-ribosyl)imidazole (N5-CAIR route)
Step 1 of 2: 5-(carboxyamino)imidazole ribonucleotide synthase (EC 6.3.4.18). Genes: purK (CLV60_113110, A0A2P8FSJ5)
  5-amino-1-(5-phospho-beta-D-ribosyl)imidazole + hydrogencarbonate + ATP = 5-carboxyamino-1-(5-phospho-D-ribosyl)imidazole + ADP + phosphate + 2 H(+) [RHEA:19317]
Step 2 of 2: 5-(carboxyamino)imidazole ribonucleotide mutase (EC 5.4.99.18). Genes: purE (CLV60_113109, A0A2P8FSR4)
  5-carboxyamino-1-(5-phospho-D-ribosyl)imidazole + H(+) = 5-amino-1-(5-phospho-D-ribosyl)imidazole-4-carboxylate [RHEA:13193]

Sub-pathway: 5-amino-1-(5-phospho-D-ribosyl)imidazole-4-carboxamide from 5-amino-1-(5-phospho-D-ribosyl)imidazole-4-carboxylate
Step 1 of 2: phosphoribosylaminoimidazolesuccinocarboxamide synthase (EC 6.3.2.6). Genes: purC (CLV60_1226, A0A2P8FI59)
  5-amino-1-(5-phospho-D-ribosyl)imidazole-4-carboxylate + L-aspartate + ATP = (2S)-2-[5-amino-1-(5-phospho-beta-D-ribosyl)imidazole-4-carboxamido]succinate + ADP + phosphate + 2 H(+) [RHEA:22628]
Step 2 of 2: adenylosuccinate lyase (EC 4.3.2.2). Genes: CLV60_105228 (A0A2P8G613)
  (2S)-2-[5-amino-1-(5-phospho-beta-D-ribosyl)imidazole-4-carboxamido]succinate = 5-amino-1-(5-phospho-beta-D-ribosyl)imidazole-4-carboxamide + fumarate [RHEA:23920]
  N(6)-(1,2-dicarboxyethyl)-AMP = fumarate + AMP [RHEA:16853]

Sub-pathway: formate from 10-formyl-5,6,7,8-tetrahydrofolate
Step 1 of 1: formyltetrahydrofolate deformylase (EC 3.5.1.10). Genes: purU (CLV60_105358, A0A2P8G6D9)
  (6R)-10-formyltetrahydrofolate + H2O = (6S)-5,6,7,8-tetrahydrofolate + formate + H(+) [RHEA:19833]

Pathway: IMP biosynthesis via de novo pathway (purine metabolism) in Dyadobacter jiangsuensis.
